FAD biosynthesis in Microbacterium ginsengiterrae

Class: Cofactor biosynthesis. Proteins placed by automatic annotation (unreviewed entries).

Sub-pathway: FAD from FMN
Step 1 of 1: FAD synthase (EC 2.7.7.2); riboflavin kinase (EC 2.7.1.26). Genes: HD600_002384 (A0A7W9CDZ4)
  FMN + ATP + H(+) = FAD + diphosphate [RHEA:17237]
  riboflavin + ATP = FMN + ADP + H(+) [RHEA:14357]
